Lipid metabolism > lipid degradation > fatty acid degradation > alpha-oxidation
Coffea canephora, MapMan bin assignment (PLAZA 5.0)

Identifier: 5.7.3.4
Parent bin: Lipid metabolism > lipid degradation > fatty acid degradation
Child terms with annotated genes: Lipid metabolism > lipid degradation > fatty acid degradation > alpha-oxidation > alpha dioxygenase (2)

Lipid metabolism > lipid degradation > fatty acid degradation > alpha-oxidation > alpha dioxygenase (2):
- Cc04_g06610
- Cc07_g02500
